AGORA2 Bacteroides uniformis ERR2230160: Cell wall biosynthesis
Organism: Bacteroides uniformis ERR2230160
41 reactions and 27 genes.

- N-Acetyl-beta-D-mannosaminyl-1,4-N-acetyl-D- glucosaminyldiphosphoundecaprenol + 45 CDPglycerol <-> 45 CMP + 45 H+ + Prenol-45n teichoic acid in the cytosol. CDP-glycerol polyglycerophosphate glycerophosphotransferase, encoded by ERR2230160.contigs.RAST.CDS.2389 and unknown gene. MetaNetX MNXR28650.
- 45 D-alanine + 45 ATP + Prenol-45n teichoic acid -> 45 AMP + 45 H2O + 45 Diphosphate + Prenol-45n teichoic acid-alanine substituted in the cytosol. D-alanine-polyphosphoribitol ligase, encoded by ERR2230160.contigs.RAST.CDS.1380 and unknown genes. MetaNetX MNXR28649.
- Prenol-45n teichoic acid + 45 UDPglucose <-> 45 H+ + Prenol-45n teichoic acid-glucose substituted + 45 UDP in the cytosol. Polyglycerol-phosphate alpha-glucosyltransferase, encoded by ERR2230160.contigs.RAST.CDS.1994. MetaNetX MNXR80491.
- ATP + Ammonium + Undecaprenyl-diphospho-N-acetylmuramoyl-(N-acetylglucosamine)-L-alanyl-D-glutamyl-L-lysyl-D-alanyl-D-alanine -> ADP + H+ + phosphate + Undecaprenyl-diphospho-N-acetylmuramoyl-(N-acetylglucosamine)-L-alanyl-D-glutaminyl-L-lysyl-D-alanyl-D-alanine in the cytosol. glutamine synthetase (uaaAgld) (EC 6.3.1.2), encoded by ERR2230160.contigs.RAST.CDS.1882. MetaNetX MNXR83019.
- D-Glucosamine 1-phosphate <-> D-Glucosamine 6-phosphate in the cytosol. phosphoglucosamine mutase (EC 5.4.2.10), encoded by ERR2230160.contigs.RAST.CDS.631. MetaNetX MNXR4183.
- dTDP-4-dehydro-6-deoxy-alpha-D-glucose(2-) -> dTDP-4-dehydro-6-deoxy-L-mannose(2-) in the cytosol. DTDP-4-Dehydrorhamnose 3, 5-Epimerase (EC 5.1.3.13), encoded by ERR2230160.contigs.RAST.CDS.4121. MetaNetX MNXR74752.
- Myristoyllipoteichoic acid (n=24), linked, unsubstituted + 24 UDPglucose <-> 24 H+ + Myristoyllipoteichoic acid (n=24), linked, glucose substituted + 24 UDP in the cytosol. Myristoyl-lipoteichoic acid synthesis n=24 linked glucose substituted, encoded by ERR2230160.contigs.RAST.CDS.1994. MetaNetX MNXR80535.
- Palmitoyllipoteichoic acid (n=24), linked, unsubstituted + 24 UDPglucose <-> 24 H+ + Palmitoyllipoteichoic acid (n=24), linked, glucose substituted + 24 UDP in the cytosol. Palmitoyl-lipoteichoic acid synthesis n=24 linked glucose substituted, encoded by ERR2230160.contigs.RAST.CDS.1994. MetaNetX MNXR80534.
- Stearoyllipoteichoic acid (n=24), linked, unsubstituted + 24 UDPglucose <-> 24 H+ + Stearoyllipoteichoic acid (n=24), linked, glucose substituted + 24 UDP in the cytosol. Stearoyl-lipoteichoic acsd synthesis n=24 linked glucose substituted, encoded by ERR2230160.contigs.RAST.CDS.1994. MetaNetX MNXR80536.
- Anteisopentadecanoyllipoteichoic acid (n=24), linked, unsubstituted + 24 UDPglucose <-> Anteisopentadecanoyllipoteichoic acid (n=24), linked, glucose substituted + 24 H+ + 24 UDP in the cytosol. Anteisopentadecanoyl-lipoteichoic acid synthesis n=24 linked glucose substituted, encoded by ERR2230160.contigs.RAST.CDS.1994. MetaNetX MNXR80541.
- Anteisoheptadecanoyllipoteichoic acid (n=24), linked, unsubstituted + 24 UDPglucose <-> Anteisoheptadecanoyllipoteichoic acid (n=24), linked, glucose substituted + 24 H+ + 24 UDP in the cytosol. Anteisoheptadecanoyl-lipoteichoic acid synthesis n=24 linked glucose substituted, encoded by ERR2230160.contigs.RAST.CDS.1994. MetaNetX MNXR80538.
- Isotetradecanoyllipoteichoic acid (n=24), linked, unsubstituted + 24 UDPglucose <-> 24 H+ + Isotetradecanoyllipoteichoic acid (n=24), linked, glucose substituted + 24 UDP in the cytosol. Isotetradecanoyl-lipoteichoic acid synthesis n=24 linked glucose substituted, encoded by ERR2230160.contigs.RAST.CDS.1994. MetaNetX MNXR80539.
- Isopentadecanoyllipoteichoic acid (n=24), linked, unsubstituted + 24 UDPglucose <-> 24 H+ + Isopentadecanoyllipoteichoic acid (n=24), linked, glucose substituted + 24 UDP in the cytosol. Isopentadecanoyl-lipoteichoic acid synthesis n=24 linked glucose substituted, encoded by ERR2230160.contigs.RAST.CDS.1994. MetaNetX MNXR80540.
- Isohexadecanoyllipoteichoic acid (n=24), linked, unsubstituted + 24 UDPglucose <-> 24 H+ + Isohexadecanoyllipoteichoic acid (n=24), linked, glucose substituted + 24 UDP in the cytosol. Isohexadecanoyl-lipoteichoic acid synthesis n=24 linked glucose substituted, encoded by ERR2230160.contigs.RAST.CDS.1994. MetaNetX MNXR80542.
- Isoheptadecanoyllipoteichoic acid (n=24), linked, unsubstituted + 24 UDPglucose <-> 24 H+ + Isoheptadecanoyllipoteichoic acid (n=24), linked, glucose substituted + 24 UDP in the cytosol. Isoheptadecanoyl-lipoteichoic acid synthesis n=24 linked glucose substituted, encoded by ERR2230160.contigs.RAST.CDS.1994. MetaNetX MNXR80537.
- Myristoyllipoteichoic acid (n=24), linked, unsubstituted + 24 UDP-N-acetyl-alpha-D-glucosamine(2-) <-> 24 H+ + Myristoyllipoteichoic acid (n=24), linked, N-acetyl-D-glucosamine + 24 UDP in the cytosol. myristoyl-lipoteichoic acid synthesis (n=24), linked, N-acetylglucosamine substituted (EC 2.7.8.-), encoded by ERR2230160.contigs.RAST.CDS.2571 or ERR2230160.contigs.RAST.CDS.808 or ERR2230160.contigs.RAST.CDS.135 or ERR2230160.contigs.RAST.CDS.2572 or ERR2230160.contigs.RAST.CDS.2703 or ERR2230160.contigs.RAST.CDS.158 or ERR2230160.contigs.RAST.CDS.4267 or ERR2230160.contigs.RAST.CDS.4000. MetaNetX MNXR67455.
- Palmitoyllipoteichoic acid (n=24), linked, unsubstituted + 24 UDP-N-acetyl-alpha-D-glucosamine(2-) <-> 24 H+ + Palmitoyllipoteichoic acid (n=24), linked, N-acetyl-D-glucosamine + 24 UDP in the cytosol. palmitoyl-lipoteichoic acid synthesis (n=24), linked, N-acetylglucosamine substituted (EC 2.7.8.-), encoded by ERR2230160.contigs.RAST.CDS.808 or ERR2230160.contigs.RAST.CDS.2571 or ERR2230160.contigs.RAST.CDS.158 or ERR2230160.contigs.RAST.CDS.4267 or ERR2230160.contigs.RAST.CDS.4000 or ERR2230160.contigs.RAST.CDS.2572 or ERR2230160.contigs.RAST.CDS.2703 or ERR2230160.contigs.RAST.CDS.135. MetaNetX MNXR67454.
- Stearoyllipoteichoic acid (n=24), linked, unsubstituted + 24 UDP-N-acetyl-alpha-D-glucosamine(2-) <-> 24 H+ + Stearoyllipoteichoic acid (n=24), linked, N-acetyl-D-glucosamine + 24 UDP in the cytosol. stearoyl-lipoteichoic acid synthesis (n=24), linked, N-acetylglucosamine substituted (EC 2.7.8.-), encoded by ERR2230160.contigs.RAST.CDS.2572 or ERR2230160.contigs.RAST.CDS.2703 or ERR2230160.contigs.RAST.CDS.135 or ERR2230160.contigs.RAST.CDS.4267 or ERR2230160.contigs.RAST.CDS.158 or ERR2230160.contigs.RAST.CDS.4000 or ERR2230160.contigs.RAST.CDS.2571 or ERR2230160.contigs.RAST.CDS.808. MetaNetX MNXR67456.
- Anteisopentadecanoyllipoteichoic acid (n=24), linked, unsubstituted + 24 UDP-N-acetyl-alpha-D-glucosamine(2-) <-> Anteisopentadecanoyllipoteichoic acid (n=24), linked, N-acetyl-D-glucosamine + 24 H+ + 24 UDP in the cytosol. anteisopentadecanoyl-lipoteichoic acid synthesis (n=24), linked, N-acetylglucosamine substituted (EC 2.7.8.-), encoded by ERR2230160.contigs.RAST.CDS.2572 or ERR2230160.contigs.RAST.CDS.2703 or ERR2230160.contigs.RAST.CDS.135 or ERR2230160.contigs.RAST.CDS.4267 or ERR2230160.contigs.RAST.CDS.158 or ERR2230160.contigs.RAST.CDS.4000 or ERR2230160.contigs.RAST.CDS.2571 or ERR2230160.contigs.RAST.CDS.808. MetaNetX MNXR67461.
- Anteisoheptadecanoyllipoteichoic acid (n=24), linked, unsubstituted + 24 UDP-N-acetyl-alpha-D-glucosamine(2-) <-> Anteisoheptadecanoyllipoteichoic acid (n=24), linked, N-acetyl-D-glucosamine + 24 H+ + 24 UDP in the cytosol. anteisoheptadecanoyl-lipoteichoic acid synthesis (n=24), linked, N-acetylglucosamine substituted (EC 2.7.8.-), encoded by ERR2230160.contigs.RAST.CDS.2571 or ERR2230160.contigs.RAST.CDS.808 or ERR2230160.contigs.RAST.CDS.135 or ERR2230160.contigs.RAST.CDS.2572 or ERR2230160.contigs.RAST.CDS.2703 or ERR2230160.contigs.RAST.CDS.4267 or ERR2230160.contigs.RAST.CDS.158 or ERR2230160.contigs.RAST.CDS.4000. MetaNetX MNXR67458.
- Isotetradecanoyllipoteichoic acid (n=24), linked, unsubstituted + 24 UDP-N-acetyl-alpha-D-glucosamine(2-) <-> 24 H+ + Isotetradecanoyllipoteichoic acid (n=24), linked, N-acetyl-D-glucosamine + 24 UDP in the cytosol. isotetradecanoyl-lipoteichoic acid synthesis (n=24), linked, N-acetylglucosamine substituted (EC 2.7.8.-), encoded by ERR2230160.contigs.RAST.CDS.4267 or ERR2230160.contigs.RAST.CDS.158 or ERR2230160.contigs.RAST.CDS.4000 or ERR2230160.contigs.RAST.CDS.135 or ERR2230160.contigs.RAST.CDS.2572 or ERR2230160.contigs.RAST.CDS.2703 or ERR2230160.contigs.RAST.CDS.808 or ERR2230160.contigs.RAST.CDS.2571. MetaNetX MNXR67459.
- Isopentadecanoyllipoteichoic acid (n=24), linked, unsubstituted + 24 UDP-N-acetyl-alpha-D-glucosamine(2-) <-> 24 H+ + Isopentadecanoyllipoteichoic acid (n=24), linked, N-acetyl-D-glucosamine + 24 UDP in the cytosol. isopentadecanoyl-lipoteichoic acid synthesis (n=24), linked, N-acetylglucosamine substituted (EC 2.7.8.-), encoded by ERR2230160.contigs.RAST.CDS.135 or ERR2230160.contigs.RAST.CDS.2572 or ERR2230160.contigs.RAST.CDS.2703 or ERR2230160.contigs.RAST.CDS.158 or ERR2230160.contigs.RAST.CDS.4267 or ERR2230160.contigs.RAST.CDS.4000 or ERR2230160.contigs.RAST.CDS.2571 or ERR2230160.contigs.RAST.CDS.808. MetaNetX MNXR67460.
- Isohexadecanoyllipoteichoic acid (n=24), linked, unsubstituted + 24 UDP-N-acetyl-alpha-D-glucosamine(2-) <-> 24 H+ + Isohexadecanoyllipoteichoic acid (n=24), linked, N-acetyl-D-glucosamine + 24 UDP in the cytosol. isohexadecanoyl-lipoteichoic acid synthesis (n=24), linked, N-acetylglucosamine substituted (EC 2.7.8.-), encoded by ERR2230160.contigs.RAST.CDS.2571 or ERR2230160.contigs.RAST.CDS.808 or ERR2230160.contigs.RAST.CDS.135 or ERR2230160.contigs.RAST.CDS.2703 or ERR2230160.contigs.RAST.CDS.2572 or ERR2230160.contigs.RAST.CDS.4000 or ERR2230160.contigs.RAST.CDS.158 or ERR2230160.contigs.RAST.CDS.4267. MetaNetX MNXR67462.
- Isoheptadecanoyllipoteichoic acid (n=24), linked, unsubstituted + 24 UDP-N-acetyl-alpha-D-glucosamine(2-) <-> 24 H+ + Isoheptadecanoyllipoteichoic acid (n=24), linked, N-acetyl-D-glucosamine + 24 UDP in the cytosol. isoheptadecanoyl-lipoteichoic acid synthesis (n=24), linked, N-acetylglucosamine substituted (EC 2.7.8.-), encoded by ERR2230160.contigs.RAST.CDS.4000 or ERR2230160.contigs.RAST.CDS.4267 or ERR2230160.contigs.RAST.CDS.158 or ERR2230160.contigs.RAST.CDS.135 or ERR2230160.contigs.RAST.CDS.2703 or ERR2230160.contigs.RAST.CDS.2572 or ERR2230160.contigs.RAST.CDS.808 or ERR2230160.contigs.RAST.CDS.2571. MetaNetX MNXR67457.
- 45 UDP-N-acetyl-D-galactosamine(2-) + 45 UDP-D-glucuronate <-> 45 H+ + teichuronic acid (GlcA + GalNac, 45 repeating unit) + 45 UDP + 45 UMP in the cytosol. teichuronic acid n=45 unlinked GalNAc-GlcA repeated, encoded by ERR2230160.contigs.RAST.CDS.750 and unknown gene and ERR2230160.contigs.RAST.CDS.2392 and unknown genes. MetaNetX MNXR67395.
- H+ + NADPH + UDP-N-acetyl-3-O-(1-carboxyvinyl)-D-glucosamine -> NADP+ + UDP-N-acetylmuramate in the cytosol. UDP-N-acetylenolpyruvoylglucosamine reductase (EC 1.1.1.158), encoded by ERR2230160.contigs.RAST.CDS.1964. MetaNetX MNXR55988.
- L-alanine + ATP + UDP-N-acetylmuramate -> ADP + H+ + phosphate + UDP-N-acetylmuramoyl-L-alanine in the cytosol. UDP-N-acetylmuramoyl-L-alanine synthetase (EC 6.3.2.8), encoded by ERR2230160.contigs.RAST.CDS.1605. MetaNetX MNXR55986.
- ATP + D-Glutamate + UDP-N-acetylmuramoyl-L-alanine -> ADP + H+ + phosphate + UDP-N-acetylmuramoyl-L-alanyl-D-glutamate in the cytosol. UDP-N-acetylmuramoyl-L-alanyl-D-glutamate synthetase (EC 6.3.2.9), encoded by ERR2230160.contigs.RAST.CDS.1602. MetaNetX MNXR5205.
- meso-2,6-Diaminoheptanedioate + ATP + UDP-N-acetylmuramoyl-L-alanyl-D-glutamate -> ADP + H+ + phosphate + UDP-N-acetylmuramoyl-L-alanyl-D-gamma-glutamyl-meso-2,6-diaminopimelate in the cytosol. UDP-N-acetylmuramoyl-L-alanyl-D-glutamyl-meso-2,6-diaminopimelate synthetase (EC 6.3.2.13), encoded by ERR2230160.contigs.RAST.CDS.1600. MetaNetX MNXR5186.
- D-Alanyl-D-alanine + ATP + UDP-N-acetylmuramoyl-L-alanyl-D-gamma-glutamyl-meso-2,6-diaminopimelate -> ADP + H+ + phosphate + UDP-N-acetylmuramoyl-L-alanyl-D-glutamyl-meso-2,6-diaminopimeloyl-D-alanyl-D-alanine in the cytosol. UDP-N-acetylmuramoyl-L-alanyl-D-glutamyl-meso-2,6-diaminopimeloyl-D-alanyl-D-alanine synthetase (EC 6.3.2.15), no gene assigned. MetaNetX MNXR5251.
- Undecaprenyl phosphate + UDP-N-acetylmuramoyl-L-alanyl-D-glutamyl-meso-2,6-diaminopimeloyl-D-alanyl-D-alanine -> Undecaprenyl-diphospho-N-acetylmuramoyl-L-alanyl-D-glutamyl-meso-2,6-diaminopimeloyl-D-alanyl-D-alanine + UMP in the cytosol. phospho-N-acetylmuramoyl-pentapeptide-transferase (meso-2,6-diaminopimelate) (EC 2.7.8.13), encoded by ERR2230160.contigs.RAST.CDS.1601. MetaNetX MNXR4101.
- UDP-N-acetyl-alpha-D-glucosamine(2-) + Undecaprenyl-diphospho-N-acetylmuramoyl-L-alanyl-D-glutamyl-meso-2,6-diaminopimeloyl-D-alanyl-D-alanine -> H+ + Undecaprenyl-diphospho-N-acetylmuramoyl-(N-acetylglucosamine)-L-ala-D-glu-meso-2,6-diaminopimeloyl-D-ala-D-ala + UDP in the cytosol. UDP-N-acetylglucosamine-N-acetylmuramyl-(pentapeptide)pyrophosphoryl-undecaprenol N-acetylglucosamine transferase (EC 2.4.1.227), encoded by ERR2230160.contigs.RAST.CDS.1604. MetaNetX MNXR55985.
- ATP + Ammonium + Undecaprenyl-diphospho-N-acetylmuramoyl-(N-acetylglucosamine)-L-ala-D-glu-meso-2,6-diaminopimeloyl-D-ala-D-ala -> ADP + H+ + phosphate + Undecaprenyl-diphospho-N-acetylmuramoyl-(N-acetylglucosamine)-L-alanyl-D-glutaminyl-meso-2,6-diaminopimeloyl-D-alanyl-D-alanine in the cytosol. glutamine synthetase (uaagmda) (EC 6.3.1.2), encoded by ERR2230160.contigs.RAST.CDS.1882. MetaNetX MNXR83021.
- Peptidoglycan polymer (n-1 subunits) + H+ + Undecaprenyl-diphospho-N-acetylmuramoyl-(N-acetylglucosamine)-L-ala-D-glu-meso-2,6-diaminopimeloyl-D-ala-D-ala -> Peptidoglycan polymer (n subunits) + CO2 + Undecaprenyl diphosphate in the cytosol. Peptidoglycan subunit synthesis, no gene assigned. MetaNetX MNXR67415.
- H2O + Undecaprenyl diphosphate -> H+ + phosphate + Undecaprenyl phosphate in the cytosol. undecaprenyl-diphosphatase (EC 3.6.1.27), encoded by ERR2230160.contigs.RAST.CDS.1727. MetaNetX MNXR55989.
- UDP-N-acetyl-alpha-D-glucosamine(2-) + Undecaprenyl phosphate -> UMP + Undecaprenyl diphospho N-acetyl-glucosamine in the cytosol. UDP-N-acetylglucosamine:undecaprenylphosphate N-acetylglucosamine -1-phosphate transferase (EC 2.7.8.33), encoded by ERR2230160.contigs.RAST.CDS.808 or ERR2230160.contigs.RAST.CDS.2571 or ERR2230160.contigs.RAST.CDS.4000 or ERR2230160.contigs.RAST.CDS.158 or ERR2230160.contigs.RAST.CDS.4267 or ERR2230160.contigs.RAST.CDS.2703 or ERR2230160.contigs.RAST.CDS.2572 or ERR2230160.contigs.RAST.CDS.135. MetaNetX MNXR81467.
- UDP-N-acetylmuramoyl-L-alanyl-gamma-D-glutamyl-L-lysyl-D-alanyl-D-alanine + Undecaprenyl phosphate -> Undecaprenyl-diphospho-N-acetylmuramoyl-L-alanyl-gamma-D-glutamyl-L-lysyl-D-alanyl-D-alanine + UMP in the cytosol. phospho-N-acetylmuramoyl-pentapeptide-transferase (gamma-glutamate) (EC 2.7.8.13), encoded by ERR2230160.contigs.RAST.CDS.1601. MetaNetX MNXR55822.
- Undecaprenyl-diphospho-N-acetylmuramoyl-L-alanyl-gamma-D-glutamyl-L-lysyl-D-alanyl-D-alanine + UDP-N-acetyl-alpha-D-glucosamine(2-) -> H+ + Undecaprenyl-diphospho-N-acetylmuramoyl-(N-acetylglucosamine)-L-alanyl-gamma-D-glutamyl-L-lysyl-D-alanyl-D-alanine + UDP in the cytosol. UDP-N-acetylglucosamine-N-acetylmuramyl-(pentapeptide)pyrophosphoryl-undecaprenol N-acetylglucosamine transferase (EC 2.4.1.227), encoded by ERR2230160.contigs.RAST.CDS.1604. MetaNetX MNXR55984.
- ATP + Ammonium + Undecaprenyl-diphospho-N-acetylmuramoyl-(N-acetylglucosamine)-L-alanyl-gamma-D-glutamyl-L-lysyl-D-alanyl-D-alanine -> ADP + H+ + phosphate + Undecaprenyl-diphospho-N-acetylmuramoyl-(N-acetylglucosamine)-L-alanyl-D-isoglutaminyl-L-lysyl-D-alanyl-D-alanine in the cytosol. glutamine synthetase (uaaGgla) (EC 6.3.1.2), encoded by ERR2230160.contigs.RAST.CDS.1882. MetaNetX MNXR83020.
- Farnesyl diphosphate + 8 Isopentenyl diphosphate -> 8 Diphosphate + Undecaprenyl diphosphate in the cytosol. Undecaprenyl diphosphate synthase (EC 2.5.1.31), encoded by ERR2230160.contigs.RAST.CDS.1167 or ERR2230160.contigs.RAST.CDS.2270. MetaNetX MNXR55990.
- 2-Octaprenyl-6-methoxy-1,4-benzoquinone + S-Adenosyl-L-methionine -> 2-Octaprenyl-3-methyl-6-methoxy-1,4-benzoquinone + S-Adenosyl-L-homocysteine + H+ in the cytosol. URFGTT (EC 2.1.1.-), encoded by ERR2230160.contigs.RAST.CDS.146 or ERR2230160.contigs.RAST.CDS.165. MetaNetX MNXR56039.